mycolyl-arabinogalactan-peptidoglycan complex biosynthesis in Roseitalea porphyridii
Subsystem of Roseitalea-porphyridii (paromita98/RECONSTRUCTION-OF-GENOME-SCALE-METABOLIC-MODEL), a genome-scale metabolic model of Roseitalea porphyridii. It holds 3 reactions and 2 genes.

1. UDPglucose 4-epimerase (rxn00214_c0), EC 5.1.3.2
   UDP-glucose <=> UDP-galactose  (cytosol)
   Genes: NZ_CP036532_1_3078305_3079312
   MetaNetX MNXR105057

2. UDP-N-acetyl-D-glucosamine 4-epimerase (rxn00295_c0), EC 5.1.3.7
   UDP-N-acetylglucosamine <=> UDP-N-acetyl-D-galactosamine  (cytosol)
   Genes: NZ_CP036532_1_3078305_3079306
   KEGG R00418; MetaNetX MNXR105027

3. dTDPglucose 4-epimerase (rxn02138_c0), EC 5.1.3.2
   dTDPglucose <=> dTDP-galactose  (cytosol)
   Genes: NZ_CP036532_1_3078305_3079312
   KEGG R02984; MetaNetX MNXR107867

Genes: NZ_CP036532_1_3078305_3079312, NZ_CP036532_1_3078305_3079306